Pathway: Carbon fixation pathways in prokaryotes - Aureibaculum algae
KEGG pathway fbe00720
Organism: Aureibaculum algae (Prokaryotes > Bacteria > Bacteroidota > Aureibaculum)
Projected from a reference pathway through KEGG orthologs, so not all of it need apply to this organism.
Class: Metabolism > Energy metabolism

Phosphate acetyltransferase-acetate kinase pathway, acetyl-CoA => acetate (module M00579, complete in this genome):
1. Acetyl-CoA <=> Acetyl phosphate. Acetyl-CoA + Orthophosphate <=> CoA + Acetyl phosphate (R00230, EC 2.3.1.8). Catalysed by phosphate acetyltransferase: FF125_12250.
2. Acetyl phosphate <=> Acetate. ATP + Acetate <=> ADP + Acetyl phosphate (R00315, EC 2.7.2.1). Catalysed by acetate kinase: FF125_12255.

Reductive citrate cycle (Arnon-Buchanan cycle) (module M00173, partly present):
1. Acetyl-CoA => Pyruvate. Reaction R01196 or R10866. No gene is listed for this step.
2. Pyruvate => Phosphoenolpyruvate. ATP + Pyruvate + Orthophosphate <=> AMP + Phosphoenolpyruvate + Diphosphate (R00206, EC 2.7.9.1). Catalysed by pyruvate, orthophosphate dikinase: FF125_16820.
3. Phosphoenolpyruvate => Oxaloacetate. Orthophosphate + Oxaloacetate <=> H2O + Phosphoenolpyruvate + CO2 (R00345, EC 4.1.1.31). Catalysed by phosphoenolpyruvate carboxylase: FF125_00955, FF125_16815.
4. Oxaloacetate => (S)-Malate. (S)-Malate + NAD+ <=> Oxaloacetate + NADH + H+ (R00342, EC 1.1.1.37). Catalysed by malate dehydrogenase: FF125_20225.
5. (S)-Malate <=> Fumarate. (S)-Malate <=> Fumarate + H2O (R01082, EC 4.2.1.2). Catalysed by fumarate hydratase, class II: fumC (FF125_14890).
6. Fumarate <=> Succinate. Quinone + Succinate <=> Hydroquinone + Fumarate (R02164, EC 1.3.5.1). Catalysed by succinate dehydrogenase flavoprotein subunit: FF125_20555; succinate dehydrogenase iron-sulfur subunit: FF125_20550; succinate dehydrogenase cytochrome b subunit: FF125_20560.
7. Succinate => Succinyl-CoA. ATP + Succinate + CoA <=> ADP + Orthophosphate + Succinyl-CoA (R00405, EC 6.2.1.5). Catalysed by succinyl-CoA synthetase alpha subunit: sucD (FF125_12465); succinyl-CoA synthetase beta subunit: sucC (FF125_10475).
8. Succinyl-CoA => 2-Oxoglutarate. Reaction R01197. No gene is listed for this step.
9. 2-Oxoglutarate => Isocitrate. Isocitrate + NADP+ <=> 2-Oxoglutarate + CO2 + NADPH + H+ (R00267, EC 1.1.1.42). Catalysed by isocitrate dehydrogenase: FF125_07145.
10. Isocitrate => cis-Aconitate. Isocitrate <=> cis-Aconitate + H2O (R01900, EC 4.2.1.3). Catalysed by aconitate hydratase A / 2-methylisocitrate dehydratase: FF125_19715.
11. cis-Aconitate => Citrate. Citrate <=> cis-Aconitate + H2O (R01325, EC 4.2.1.3). Catalysed by aconitate hydratase A / 2-methylisocitrate dehydratase: FF125_19715.
12. Citrate => (3S)-Citryl-CoA. Reaction R01322. No gene is listed for this step.
13. (3S)-Citryl-CoA => Oxaloacetate + Acetyl-CoA. Reaction R00354. No gene is listed for this step.

Further reactions:
  Acetyl-CoA => Malonyl-CoA. ATP + Acetyl-CoA + HCO3- <=> ADP + Orthophosphate + Malonyl-CoA (R00742, EC 6.4.1.2). Catalysed by acetyl-CoA carboxylase, biotin carboxylase subunit: accC (FF125_01450), accC (FF125_05140); acetyl-CoA carboxylase carboxyl transferase subunit alpha: FF125_12405; acetyl-CoA carboxylase carboxyl transferase subunit beta: accD (FF125_20440); acetyl-CoA carboxylase biotin carboxyl carrier protein: accB (FF125_01445).
  (S)-Methylmalonyl-CoA => (R)-Methylmalonyl-CoA. (R)-Methylmalonyl-CoA <=> (S)-Methylmalonyl-CoA (R02765, EC 5.1.99.1). Catalysed by methylmalonyl-CoA/ethylmalonyl-CoA epimerase: mce (FF125_16430), mce (FF125_19345).
  (R)-Methylmalonyl-CoA <=> Succinyl-CoA (R00833, EC 5.4.99.2). Catalysed by methylmalonyl-CoA mutase: FF125_16020, scpA (FF125_16395), FF125_16400.
  Acetoacetyl-CoA => Acetyl-CoA. 2 Acetyl-CoA <=> CoA + Acetoacetyl-CoA (R00238, EC 2.3.1.9). Catalysed by acetyl-CoA C-acetyltransferase: FF125_12310.
  Formate + Tetrahydrofolate => 10-Formyltetrahydrofolate. Tetrahydrofolate + Formate + ATP <=> ADP + Orthophosphate + 10-Formyltetrahydrofolate (R00943, EC 6.3.4.3). Catalysed by formate--tetrahydrofolate ligase: FF125_20240.
  10-Formyltetrahydrofolate => 5,10-Methenyltetrahydrofolate. 5,10-Methenyltetrahydrofolate + H2O <=> 10-Formyltetrahydrofolate + H+ (R01655, EC 3.5.4.9). Catalysed by methylenetetrahydrofolate dehydrogenase (NADP+) / methenyltetrahydrofolate cyclohydrolase: FF125_15725.
  5,10-Methenyltetrahydrofolate => 5,10-Methylenetetrahydrofolate. 5,10-Methylenetetrahydrofolate + NADP+ <=> 5,10-Methenyltetrahydrofolate + NADPH (R01220, EC 1.5.1.5). Catalysed by methylenetetrahydrofolate dehydrogenase (NADP+) / methenyltetrahydrofolate cyclohydrolase: FF125_15725.
  5,10-Methylenetetrahydrofolate => 5-Methyltetrahydrofolate. 5-Methyltetrahydrofolate + NAD+ <=> 5,10-Methylenetetrahydrofolate + NADH + H+ (R07168, EC 1.5.1.54). Catalysed by methylenetetrahydrofolate reductase (NADH): metF (FF125_19105).
  Acetate => Acetyl-CoA. ATP + Acetate + CoA <=> AMP + Diphosphate + Acetyl-CoA (R00235, EC 6.2.1.1). Catalysed by acetyl-CoA synthetase: acs (FF125_16755).

Modules complete in this genome:
  Phosphate acetyltransferase-acetate kinase pathway, acetyl-CoA => acetate (M00579)
